Type III secretion system in Candidatus Roseilinea

Genome GCA_025998955.1 (Chloroflexota); 2 of 37 orthologous groups present.

- MltE, Lytic murein transglycosylase or regulatory protein (may contain LysM/invasin domain), includes type III secretion system proteins IagB/IpgF/YsaH (COG0741): KatS3mg053_2495 (BCX04557.1, 769 aa)
- SctG, Type III secretion system pilotin YscW/InvH/MxiM, SctG/YbaY family (COG3126): KatS3mg053_2817 (BCX04879.1, 728 aa)
Not found in this genome: FlgN (COG3418), LcrH (COG6021), LcrQ (COG6030), SctA (COG6009), SctB (COG6010), SctD (COG6011), SctE (COG5613), SctF (COG6012), SctI (COG6013), SctJ (COG4669), SctK (COG6014), SctL (COG1317), SctN (COG1157), SctO (COG6015), SctP (COG6016), SctQ (COG1886), SctR (COG4790), SctS (COG4794), SctT (COG4791), SctU (COG4792), SctV (COG4789), SctW (COG6017), SycN (COG6023), TyeA (COG6024), YlqH (COG2257), YopE (COG6025), YopH (COG5599), YopM (COG4886), YopP (COG6026), YopR (COG6028), YopT (COG6029), YscB (COG6020), YscE (COG6019), YscG (COG6018), YscX (COG6022)
